Organism: Mycobacterium senuense. Proteins placed by automatic annotation (unreviewed entries).

Sub-pathway: dimethylallyl diphosphate from (2E)-4-hydroxy-3-methylbutenyl diphosphate
Step 1 of 1: 4-hydroxy-3-methylbut-2-enyl diphosphate reductase (EC 1.17.7.4). Genes: ispH (MSEN_22080, A0A7I9XL75)
  isopentenyl diphosphate + 2 oxidized [2Fe-2S]-[ferredoxin] + H2O = (2E)-4-hydroxy-3-methylbut-2-enyl diphosphate + 2 reduced [2Fe-2S]-[ferredoxin] + 2 H(+) [RHEA:24488]
  dimethylallyl diphosphate + 2 oxidized [2Fe-2S]-[ferredoxin] + H2O = (2E)-4-hydroxy-3-methylbut-2-enyl diphosphate + 2 reduced [2Fe-2S]-[ferredoxin] + 2 H(+) [RHEA:24825]

Pathway: dimethylallyl diphosphate biosynthesis (isoprenoid biosynthesis) in Mycobacterium senuense.
